Organism: Pseudoalteromonas piscicida. Proteins placed by automatic annotation (unreviewed entries).

Sub-pathway: N-formimidoyl-L-glutamate from L-histidine
Step 1 of 3: histidine ammonia-lyase (EC 4.3.1.3). Genes: hutH (CEX98_01920, A0A2A5JVX8)
  L-histidine = trans-urocanate + NH4(+) [RHEA:21232]
Step 2 of 3: urocanate hydratase (EC 4.2.1.49). Genes: hutU (CEX98_01915, A0A2A5JVX7)
  4-imidazolone-5-propanoate = trans-urocanate + H2O [RHEA:13101]
Step 3 of 3: imidazolonepropionase (EC 3.5.2.7). Genes: hutI (CEX98_01905, A0A2A5JVK6)
  4-imidazolone-5-propanoate + H2O = N-formimidoyl-L-glutamate [RHEA:23660]

Pathway: L-histidine degradation into L-glutamate (amino-acid degradation) in Pseudoalteromonas piscicida.
